Transport, Inner Membrane in Streptomyces violaceusniger Tu 4113
Subsystem of KBase model GCF_000147815.2, a genome-scale metabolic model of Streptomyces violaceusniger Tu 4113. It holds 42 reactions and 76 genes.
The model file names no subsystems; reactions are grouped by the subsystem or pathway that their identifiers have in BiGG, VMH, KEGG or MetaCyc, so a group may be only a fragment of its pathway.

reaction | equation | compartment | EC | gene rule | PMID
rxn10147_c0: Cob(1)alamin transport via ABC system | H2O [cytosol] + ATP [cytosol] + Cbl [extracellular space] → ADP [cytosol] + Phosphate [cytosol] + H+ [cytosol] + Cbl [cytosol] | several | 3.6.3.33 | STRVI_RS41755 | -
rxn05569_c0: D-glucosamine transport via PEP:Pyr PTS | Phosphoenolpyruvate [cytosol] + GLUM [extracellular space] ⇌ Pyruvate [cytosol] + D-Glucosamine phosphate [cytosol] | several | - | STRVI_RS26430 | -
rxn05560_c0: D-fructose transport via PEP:Pyr PTS | Phosphoenolpyruvate [cytosol] + D-Fructose [extracellular space] ⇌ Pyruvate [cytosol] + D-fructose-1-phosphate [cytosol] | several | - | STRVI_RS26430 and STRVI_RS04175 | -
rxn05617_c0: mannitol transport via PEP:Pyr PTS | Phosphoenolpyruvate [cytosol] + D-Mannitol [extracellular space] ⇌ Pyruvate [cytosol] + D-mannitol-1-phosphate [cytosol] | several | - | STRVI_RS26430 | -
rxn05607_c0: maltose transport via PEP:Pyr PTS | Phosphoenolpyruvate [cytosol] + Maltose [extracellular space] ⇌ Pyruvate [cytosol] + maltose-6-phosphate [cytosol] | several | - | STRVI_RS26430 | -
rxn05655_c0: sucrose transport via PEP:Pyr PTS | Phosphoenolpyruvate [cytosol] + Sucrose [extracellular space] ⇌ Pyruvate [cytosol] + 6-Phosphosucrose [cytosol] | several | - | STRVI_RS26430 | -
rxn05567_c0: Galactitol transport via PEP:Pyr PTS | Phosphoenolpyruvate [cytosol] + Dulcose [extracellular space] ⇌ Pyruvate [cytosol] + Galactitol 1-phosphate [cytosol] | several | - | STRVI_RS26430 | -
rxn05485_c0: N-Acetyl-D-glucosamine transport via PEP:Pyr PTS | Phosphoenolpyruvate [cytosol] + N-Acetyl-D-glucosamine [extracellular space] ⇌ Pyruvate [cytosol] + N-Acetyl-D-glucosamine 6-phosphate [cytosol] | several | - | STRVI_RS26430 and STRVI_RS38870 | -
rxn05501_c0: arbutin transport via PEP:Pyr PTS | Phosphoenolpyruvate [cytosol] + Ursin [extracellular space] ⇌ Pyruvate [cytosol] + Arbutin-6P [cytosol] | several | - | STRVI_RS26430 | -
rxn10184_c0: D-sorbitol transport via PEP:Pyr PTS | Phosphoenolpyruvate [cytosol] + Sorbitol [extracellular space] ⇌ Pyruvate [cytosol] + Sorbitol 6-phosphate [cytosol] | several | - | STRVI_RS26430 | -
rxn05610_c0: D-mannose transport via PEP:Pyr PTS | Phosphoenolpyruvate [cytosol] + D-Mannose [extracellular space] ⇌ Pyruvate [cytosol] + D-mannose-6-phosphate [cytosol] | several | - | STRVI_RS26430 and STRVI_RS39590 | -
rxn05226_c0: D-glucose transport via PEP:Pyr PTS | D-Glucose [extracellular space] + Phosphoenolpyruvate [cytosol] ⇌ Pyruvate [cytosol] + D-glucose-6-phosphate [cytosol] | several | - | STRVI_RS26430 | -
rxn02005_c0: trehalose transport via PEP:Pyr PTS | Phosphoenolpyruvate [cytosol] + TRHL [extracellular space] ⇌ Pyruvate [cytosol] + Trehalose 6-phosphate [cytosol] | several | - | STRVI_RS26430 | -
rxn05158_c0: ATP phosphohydrolase (glycerol-3-phosphate-importing) | H2O [cytosol] + ATP [cytosol] + Glycerol-3-phosphate [extracellular space] → ADP [cytosol] + Phosphate [cytosol] + H+ [cytosol] + Glycerol-3-phosphate [cytosol] | several | 3.6.3.20, 7.6.2.j | STRVI_RS37810 | -
rxn05298_c0: Na+/glutamate symport | L-Glutamate [extracellular space] + Na+ [extracellular space] ⇌ L-Glutamate [cytosol] + Na+ [cytosol] | several | - | STRVI_RS02515 | -
rxn05161_c0: nonpolar-amino-acid-transporting ATPase | H2O [cytosol] + ATP [cytosol] + L-Leucine [extracellular space] → ADP [cytosol] + Phosphate [cytosol] + H+ [cytosol] + L-Leucine [cytosol] | several | 3.6.3.22 | STRVI_RS33105 or STRVI_RS33085 or STRVI_RS33095 or STRVI_RS33100 or STRVI_RS33090 or STRVI_RS28950 | -
rxn05571_c0: D-gluconate transport via proton symport, reversible | H+ [extracellular space] + GLCN [extracellular space] ⇌ H+ [cytosol] + GLCN [cytosol] | several | - | STRVI_RS14975 or STRVI_RS23870 | -
rxn10131_c0: arginine/ornithine antiporter | L-Arginine [extracellular space] + Ornithine [cytosol] ⇌ L-Arginine [cytosol] + Ornithine [extracellular space] | several | - | STRVI_RS32275 and STRVI_RS38780 | -
rxn05219_c0: nonpolar-amino-acid-transporting ATPase | H2O [cytosol] + ATP [cytosol] + L-Methionine [extracellular space] → ADP [cytosol] + Phosphate [cytosol] + L-Methionine [cytosol] + H+ [cytosol] | several | 3.6.3.22 | STRVI_RS13325 and STRVI_RS13330 | -
rxn05164_c0: ATP phosphohydrolase (polar-amino-acid-importing) | H2O [cytosol] + ATP [cytosol] + L-Histidine [extracellular space] → ADP [cytosol] + Phosphate [cytosol] + H+ [cytosol] + L-Histidine [cytosol] | several | 3.6.3.21 | STRVI_RS16645 | -
rxn05552_c0: ethanesulfonate transport via ABC system | H2O [cytosol] + ATP [cytosol] + ethanesulfonate [extracellular space] → ADP [cytosol] + Phosphate [cytosol] + H+ [cytosol] + ethanesulfonate [cytosol] | several | - | STRVI_RS27460 and STRVI_RS23225 and STRVI_RS20120 and STRVI_RS14670 and STRVI_RS23220 and STRVI_RS27465 and STRVI_RS27470 | -
rxn05172_c0: ATP phosphohydrolase (taurine-importing) | H2O [cytosol] + ATP [cytosol] + Taurine [extracellular space] → ADP [cytosol] + Phosphate [cytosol] + H+ [cytosol] + Taurine [cytosol] | several | 3.6.3.36, 3.A.1.17.- | (STRVI_RS27460 and STRVI_RS23225 and STRVI_RS20120 and STRVI_RS14670 and STRVI_RS23220 and STRVI_RS27465 and STRVI_RS27470) or (STRVI_RS23340 and STRVI_RS24495) | -
rxn05175_c0: spermidine transport via ABC system | H2O [cytosol] + ATP [cytosol] + Spermidine [extracellular space] → ADP [cytosol] + Phosphate [cytosol] + H+ [cytosol] + Spermidine [cytosol] | several | 3.6.3.31 | STRVI_RS08620 and STRVI_RS22220 and STRVI_RS22225 and STRVI_RS22210 and STRVI_RS08625 and STRVI_RS08615 and STRVI_RS22215 and STRVI_RS26475 and STRVI_RS26485 and STRVI_RS26480 and STRVI_RS26470 | -
rxn05183_c0: D-methionine transport via ABC system | H2O [cytosol] + ATP [cytosol] + D-Methionine [extracellular space] → ADP [cytosol] + Phosphate [cytosol] + H+ [cytosol] + D-Methionine [cytosol] | several | 7.4.2.j | STRVI_RS13325 and STRVI_RS13330 | -
rxn05163_c0: putrescine transport via ABC system | H2O [cytosol] + ATP [cytosol] + Putrescine [extracellular space] → ADP [cytosol] + Phosphate [cytosol] + H+ [cytosol] + Putrescine [cytosol] | several | 3.6.3.31 | STRVI_RS08620 and STRVI_RS22220 and STRVI_RS22210 and STRVI_RS22225 and STRVI_RS08625 and STRVI_RS08615 and STRVI_RS22215 and STRVI_RS26475 and STRVI_RS26485 and STRVI_RS26480 and STRVI_RS26470 | -
rxn05173_c0: L-arabinose transport via ABC system | H2O [cytosol] + ATP [cytosol] + L-Arabinose [extracellular space] → ADP [cytosol] + Phosphate [cytosol] + H+ [cytosol] + L-Arabinose [cytosol] | several | - | (STRVI_RS09990 and STRVI_RS39195 and STRVI_RS09985) or STRVI_RS35380 or STRVI_RS35385 or STRVI_RS35390 | -
rxn05608_c0: ATP phosphohydrolase (disaccharide-importing) | H2O [cytosol] + ATP [cytosol] + Amylotriose [extracellular space] → ADP [cytosol] + Phosphate [cytosol] + H+ [cytosol] + Amylotriose [cytosol] | several | 3.6.3.18 | STRVI_RS34175 and STRVI_RS25160 and STRVI_RS09785 and STRVI_RS17645 and STRVI_RS34180 and STRVI_RS17640 and STRVI_RS15420 and STRVI_RS25155 and STRVI_RS34185 | -
rxn05170_c0: Maltose-ABC transport | H2O [cytosol] + ATP [cytosol] + Maltose [extracellular space] → ADP [cytosol] + Phosphate [cytosol] + H+ [cytosol] + Maltose [cytosol] | several | 3.6.3.18, 3.6.3.19, 3.A.1.1.- | (STRVI_RS09990 and STRVI_RS39195 and STRVI_RS09985) or (STRVI_RS37805 and STRVI_RS13505 and STRVI_RS13495 and STRVI_RS13500 and STRVI_RS37800) or (STRVI_RS34175 and STRVI_RS25160 and STRVI_RS34180 and STRVI_RS09785 and STRVI_RS17645 and STRVI_RS17640 and STRVI_RS15420 and STRVI_RS25155 and STRVI_RS34185) | -
rxn05594_c0: Isethionate transport via ABC system | H2O [cytosol] + ATP [cytosol] + Isethionate [extracellular space] → ADP [cytosol] + Phosphate [cytosol] + H+ [cytosol] + Isethionate [cytosol] | several | - | STRVI_RS27460 and STRVI_RS23225 and STRVI_RS20120 and STRVI_RS14670 and STRVI_RS23220 and STRVI_RS27465 and STRVI_RS27470 | -
rxn05512_c0: butanesulfonate transport via ABC system | H2O [cytosol] + ATP [cytosol] + butanesulfonate [extracellular space] → ADP [cytosol] + Phosphate [cytosol] + H+ [cytosol] + butanesulfonate [cytosol] | several | - | STRVI_RS27460 and STRVI_RS23225 and STRVI_RS20120 and STRVI_RS14670 and STRVI_RS23220 and STRVI_RS27465 and STRVI_RS27470 | -
rxn05181_c0: Glycine betaine transport via ABC system | H2O [cytosol] + ATP [cytosol] + BET [extracellular space] → ADP [cytosol] + Phosphate [cytosol] + H+ [cytosol] + BET [cytosol] | several | 3.A.1.12.- | STRVI_RS40690 or (STRVI_RS30865 and STRVI_RS41980 and STRVI_RS39910) or (STRVI_RS39925 and STRVI_RS41965) or STRVI_RS40690 or (STRVI_RS39920 and STRVI_RS41970) | -
rxn05165_c0: nonpolar-amino-acid-transporting ATPase | H2O [cytosol] + ATP [cytosol] + L-Proline [extracellular space] → ADP [cytosol] + Phosphate [cytosol] + H+ [cytosol] + L-Proline [cytosol] | several | 3.6.3.22 | (STRVI_RS30865 and STRVI_RS41980 and STRVI_RS39910) or (STRVI_RS39925 and STRVI_RS41965) | -
rxn05160_c0: monosaccharide-transporting ATPase | H2O [cytosol] + ATP [cytosol] + D-Ribose [extracellular space] → ADP [cytosol] + Phosphate [cytosol] + H+ [cytosol] + D-Ribose [cytosol] | several | 3.6.3.17 | STRVI_RS31070 and STRVI_RS37730 and STRVI_RS28465 and STRVI_RS11615 and STRVI_RS37720 | -
rxn05192_c0: Crotono-betaine ABC transport | H2O [cytosol] + ATP [cytosol] + crotonobetaine [extracellular space] → ADP [cytosol] + Phosphate [cytosol] + H+ [cytosol] + crotonobetaine [cytosol] | several | - | STRVI_RS40690 | -
rxn05656_c0: sulfoacetate transport via ABC system | H2O [cytosol] + ATP [cytosol] + Sulfoacetate [extracellular space] → ADP [cytosol] + Phosphate [cytosol] + H+ [cytosol] + Sulfoacetate [cytosol] | several | - | STRVI_RS27460 and STRVI_RS23225 and STRVI_RS20120 and STRVI_RS14670 and STRVI_RS23220 and STRVI_RS27465 and STRVI_RS27470 | -
rxn10174_c0: maltohexaose transport via ABC system | H2O [cytosol] + ATP [cytosol] + Maltohexaose [extracellular space] → ADP [cytosol] + Phosphate [cytosol] + H+ [cytosol] + Maltohexaose [cytosol] | several | - | (STRVI_RS15420 and STRVI_RS25155 and STRVI_RS17640 and STRVI_RS34180) or (STRVI_RS09785 and STRVI_RS34175 and STRVI_RS25160 and STRVI_RS17645) or STRVI_RS34185 | -
rxn05179_c0: nonpolar-amino-acid-transporting ATPase | H2O [cytosol] + ATP [cytosol] + L-Isoleucine [extracellular space] → ADP [cytosol] + Phosphate [cytosol] + H+ [cytosol] + L-Isoleucine [cytosol] | several | 3.6.3.22 | STRVI_RS33105 or STRVI_RS33085 or STRVI_RS33095 or STRVI_RS33100 or STRVI_RS33090 | -
rxn05621_c0: methanesulfonate transport via ABC system | H2O [cytosol] + ATP [cytosol] + methanesulfonate [extracellular space] → ADP [cytosol] + Phosphate [cytosol] + H+ [cytosol] + methanesulfonate [cytosol] | several | - | STRVI_RS27460 and STRVI_RS23225 and STRVI_RS20120 and STRVI_RS14670 and STRVI_RS23220 and STRVI_RS27465 and STRVI_RS27470 | -
rxn05168_c0: nonpolar-amino-acid-transporting ATPase | H2O [cytosol] + ATP [cytosol] + L-Valine [extracellular space] → ADP [cytosol] + Phosphate [cytosol] + H+ [cytosol] + L-Valine [cytosol] | several | 3.6.3.22 | STRVI_RS33105 or STRVI_RS33085 or STRVI_RS33095 or STRVI_RS33100 or STRVI_RS33090 | -
rxn05177_c0: thiamine transport via ABC system | H2O [cytosol] + ATP [cytosol] + Thiamin [extracellular space] → ADP [cytosol] + Phosphate [cytosol] + H+ [cytosol] + Thiamin [cytosol] | several | 7.6.2.p | STRVI_RS08530 and STRVI_RS08520 and STRVI_RS08525 | -
rxn05147_c0: D-Glucose-ABC transport | H2O [cytosol] + ATP [cytosol] + D-Glucose [extracellular space] → ADP [cytosol] + Phosphate [cytosol] + D-Glucose [cytosol] + H+ [cytosol] | several | 7.5.2.- | STRVI_RS09990 and STRVI_RS39195 and STRVI_RS09985 | -
rxn05618_c0: manganese transport in via proton symport | Mn2+ [extracellular space] + H+ [extracellular space] → Mn2+ [cytosol] + H+ [cytosol] | several | 2.A.55.-.- | - | -

Genes: STRVI_RS41755, STRVI_RS26430, STRVI_RS04175, STRVI_RS37810, STRVI_RS02515, STRVI_RS33105, STRVI_RS33085, STRVI_RS33095, STRVI_RS33100, STRVI_RS33090, STRVI_RS28950, STRVI_RS14975, STRVI_RS23870, STRVI_RS32275, STRVI_RS38780, STRVI_RS13325, STRVI_RS13330, STRVI_RS16645, STRVI_RS27460, STRVI_RS23225, STRVI_RS20120, STRVI_RS14670, STRVI_RS23220, STRVI_RS27465, STRVI_RS27470, STRVI_RS23340, STRVI_RS24495, STRVI_RS08620, STRVI_RS22220, STRVI_RS22225, STRVI_RS22210, STRVI_RS08625, STRVI_RS08615, STRVI_RS22215, STRVI_RS26475, STRVI_RS26485, STRVI_RS26480, STRVI_RS26470, STRVI_RS38870, STRVI_RS09990, STRVI_RS39195, STRVI_RS09985, STRVI_RS35380, STRVI_RS35385, STRVI_RS35390, STRVI_RS34175, STRVI_RS25160, STRVI_RS09785, STRVI_RS17645, STRVI_RS34180, STRVI_RS17640, STRVI_RS15420, STRVI_RS25155, STRVI_RS34185, STRVI_RS39590, STRVI_RS37805, STRVI_RS13505, STRVI_RS13495, STRVI_RS13500, STRVI_RS37800, STRVI_RS40690, STRVI_RS30865, STRVI_RS41980, STRVI_RS39910, STRVI_RS39925, STRVI_RS41965, STRVI_RS39920, STRVI_RS41970, STRVI_RS31070, STRVI_RS37730, STRVI_RS28465, STRVI_RS11615, STRVI_RS37720, STRVI_RS08530, STRVI_RS08520, STRVI_RS08525